Pathway: Carotenoid biosynthesis - Neisseria weixii
KEGG pathway nwx00906
Organism: Neisseria weixii (Prokaryotes > Bacteria > Betaproteobacteria > Neisseria)
Projected from a reference pathway through KEGG orthologs, so not all of it need apply to this organism.
Class: Metabolism > Metabolism of terpenoids and polyketides

## Reactions
- Geranylgeranyl diphosphate => Prephytoene diphosphate. 2 Geranylgeranyl diphosphate <=> Diphosphate + Prephytoene diphosphate (R02065, EC 2.5.1.32). Catalysed by 15-cis-phytoene synthase: hpnD (CGZ65_04095).
- Prephytoene diphosphate => 15-cis-Phytoene. Prephytoene diphosphate <=> Diphosphate + 15-cis-Phytoene (R04218, EC 2.5.1.32). Catalysed by 15-cis-phytoene synthase: hpnD.
- Prephytoene diphosphate => 15-cis-Phytoene. Prephytoene diphosphate <=> all-trans-Phytoene + Diphosphate (R07270, EC 2.5.1.32). Catalysed by 15-cis-phytoene synthase: hpnD.
